L-arginine biosynthesis in Yersinia thracica

Class: Amino-acid biosynthesis. Proteins placed by automatic annotation (unreviewed entries).

Sub-pathway: L-ornithine from N(2)-acetyl-L-ornithine (linear)
Step 1 of 1: acetylornithine deacetylase (EC 3.5.1.16). Genes: argE (ERS008472_02566, A0A0T9PYQ9)
  N(2)-acetyl-L-ornithine + H2O = L-ornithine + acetate [RHEA:15941]

Sub-pathway: N(2)-acetyl-L-ornithine from L-glutamate
Step 1 of 4: amino-acid N-acetyltransferase (EC 2.3.1.1). Genes: argA (ERS008472_01927, A0A0T9PGZ8)
  L-glutamate + acetyl-CoA = N-acetyl-L-glutamate + CoA + H(+) [RHEA:24292]
Step 2 of 4: acetylglutamate kinase (EC 2.7.2.8). Genes: argB (ERS008472_02564, A0A0T9PYN7)
  N-acetyl-L-glutamate + ATP = N-acetyl-L-glutamyl 5-phosphate + ADP [RHEA:14629]
Step 3 of 4: N-acetyl-gamma-glutamyl-phosphate reductase (EC 1.2.1.38). Genes: argC (ERS008472_02565, A0A0T9PYT2)
  N-acetyl-L-glutamate 5-semialdehyde + phosphate + NADP(+) = N-acetyl-L-glutamyl 5-phosphate + NADPH + H(+) [RHEA:21588]
Step 4 of 4: acetylornithine transaminase (EC 2.6.1.11); succinyldiaminopimelate transaminase (EC 2.6.1.17). Genes: argD (ERS008472_03644, A0A0T9QRN2)
  N(2)-acetyl-L-ornithine + 2-oxoglutarate = N-acetyl-L-glutamate 5-semialdehyde + L-glutamate [RHEA:18049]
  N-succinyl-(2S,6S)-2,6-diaminopimelate + 2-oxoglutarate = (S)-2-succinylamino-6-oxoheptanedioate + L-glutamate [RHEA:11960]

Sub-pathway: carbamoyl phosphate from bicarbonate
Step 1 of 1: carbamoyl-phosphate synthase (glutamine-hydrolyzing) (EC 6.3.5.5). Genes: carA (ERS008472_01736, A0A0T9PAZ8)
  hydrogencarbonate + L-glutamine + 2 ATP + H2O = carbamoyl phosphate + L-glutamate + 2 ADP + phosphate + 2 H(+) [RHEA:18633]
  L-glutamine + H2O = L-glutamate + NH4(+) [RHEA:15889]
Step 1 of 1: carbamoyl-phosphate synthase (glutamine-hydrolyzing) (EC 6.3.5.5); carbamoyl-phosphate synthase (ammonia) (EC 6.3.4.16). Genes: carB (ERS008472_01737, A0A0T9PB05)
  hydrogencarbonate + L-glutamine + 2 ATP + H2O = carbamoyl phosphate + L-glutamate + 2 ADP + phosphate + 2 H(+) [RHEA:18633]
  hydrogencarbonate + NH4(+) + 2 ATP = carbamoyl phosphate + 2 ADP + phosphate + 2 H(+) [RHEA:18029]

Sub-pathway: L-arginine from L-ornithine and carbamoyl phosphate
Step 2 of 3: argininosuccinate synthase (EC 6.3.4.5). Genes: argG (ERS008472_02194, A0A0T9PN14)
  L-citrulline + L-aspartate + ATP = 2-(N(omega)-L-arginino)succinate + AMP + diphosphate + H(+) [RHEA:10932]
Step 3 of 3: argininosuccinate lyase (EC 4.3.2.1). Genes: argH (ERS008472_02563, A0A0T9PYR0)
  2-(N(omega)-L-arginino)succinate = fumarate + L-arginine [RHEA:24020]

Not placed at a step:
Other members. Genes: argR (ERS008472_02797, A0A0T9Q495)
